BGIOSGA022463 targets (part 3 of 8)
Oryza sativa Indica Group, PlantRegMap

Method: promoter scan with the factor's binding motif, no further support

Genes with the motif in their promoter, continued:
BGIOSGA011330, BGIOSGA010515, BGIOSGA013794, BGIOSGA037458, BGIOSGA019077, BGIOSGA009364, BGIOSGA026385, BGIOSGA015219, BGIOSGA031064, BGIOSGA018193, BGIOSGA029350, BGIOSGA015828, BGIOSGA000861, BGIOSGA031010, BGIOSGA034406, BGIOSGA036135, BGIOSGA000670, BGIOSGA019157, BGIOSGA026231, BGIOSGA029453, BGIOSGA014097, BGIOSGA014961, BGIOSGA015423, BGIOSGA026827, BGIOSGA030932,
BGIOSGA021816, BGIOSGA024081, BGIOSGA030632, BGIOSGA003386, BGIOSGA017631, BGIOSGA025088, BGIOSGA029487, BGIOSGA033193, BGIOSGA014626, BGIOSGA020863, BGIOSGA025931, BGIOSGA025239, BGIOSGA008019, BGIOSGA025198, BGIOSGA031060, BGIOSGA011938, BGIOSGA005103, BGIOSGA003734, BGIOSGA012252, BGIOSGA003109, BGIOSGA025222, BGIOSGA023905, BGIOSGA022897, BGIOSGA010698, BGIOSGA023994,
BGIOSGA036098, BGIOSGA030584, BGIOSGA011659, BGIOSGA027314, BGIOSGA028022, BGIOSGA024670, BGIOSGA037348, BGIOSGA025227, BGIOSGA021676, BGIOSGA031351, BGIOSGA000486, BGIOSGA005656, BGIOSGA036578, BGIOSGA000177, BGIOSGA028689, BGIOSGA037689, BGIOSGA019975, BGIOSGA008430, BGIOSGA008063, BGIOSGA011932, BGIOSGA025884, BGIOSGA029742, BGIOSGA032412, BGIOSGA006973, BGIOSGA027641,
BGIOSGA009175, BGIOSGA009845, BGIOSGA002630, BGIOSGA033825, BGIOSGA028802, BGIOSGA028376, BGIOSGA003687, BGIOSGA008563, BGIOSGA002635, BGIOSGA002609, BGIOSGA020152, BGIOSGA022071, BGIOSGA015277, BGIOSGA020069, BGIOSGA024035, BGIOSGA037595, BGIOSGA010347, BGIOSGA033473, BGIOSGA033706, BGIOSGA020951, BGIOSGA034912, BGIOSGA019138, BGIOSGA036247, BGIOSGA028210, BGIOSGA027040,
BGIOSGA011251, BGIOSGA013093, BGIOSGA015238, BGIOSGA020391, BGIOSGA008471, BGIOSGA004053, BGIOSGA006350, BGIOSGA038602, BGIOSGA028704, BGIOSGA007584, BGIOSGA028347, BGIOSGA013616, BGIOSGA027021, BGIOSGA003188, BGIOSGA033267, BGIOSGA019695, BGIOSGA017059, BGIOSGA001785, BGIOSGA038942, BGIOSGA004395, BGIOSGA011433, BGIOSGA025502, BGIOSGA014351, BGIOSGA020766, BGIOSGA018269,
BGIOSGA018746, BGIOSGA035259, BGIOSGA008480, BGIOSGA033094, BGIOSGA030853, BGIOSGA028510, BGIOSGA017628, BGIOSGA037077, BGIOSGA013564, BGIOSGA022040, BGIOSGA032073, BGIOSGA012713, BGIOSGA013888, BGIOSGA013226, BGIOSGA012906, BGIOSGA030921, BGIOSGA005967, BGIOSGA028125, BGIOSGA017383, BGIOSGA012541, BGIOSGA024054, BGIOSGA009114, BGIOSGA007423, BGIOSGA023267, BGIOSGA007180,
BGIOSGA012111, BGIOSGA020825, BGIOSGA007380, BGIOSGA002173, BGIOSGA000977, BGIOSGA018172, BGIOSGA006712, BGIOSGA017959, BGIOSGA032453, BGIOSGA004186, BGIOSGA004656, BGIOSGA009288, BGIOSGA018543, BGIOSGA000099, BGIOSGA023362, BGIOSGA033820, BGIOSGA033509, BGIOSGA031885, BGIOSGA014379, BGIOSGA012197, BGIOSGA021328, BGIOSGA017608, BGIOSGA040646, BGIOSGA037454, BGIOSGA030681,
BGIOSGA011301, BGIOSGA014241, BGIOSGA027934, BGIOSGA007511, BGIOSGA034359, BGIOSGA017295, BGIOSGA026367, BGIOSGA020045, BGIOSGA023900, BGIOSGA037774, BGIOSGA021926, BGIOSGA008561, BGIOSGA029479, BGIOSGA003599, BGIOSGA012194, BGIOSGA034913, BGIOSGA037766, BGIOSGA012711, BGIOSGA001914, BGIOSGA029484, BGIOSGA005680, BGIOSGA007569, BGIOSGA016738, BGIOSGA010881, BGIOSGA023225,
BGIOSGA002754, BGIOSGA002196, BGIOSGA026286, BGIOSGA007613, BGIOSGA011724, BGIOSGA016755, BGIOSGA027754, BGIOSGA009323, BGIOSGA021733, BGIOSGA034281, BGIOSGA034886, BGIOSGA008304, BGIOSGA032900, BGIOSGA015476, BGIOSGA008038, BGIOSGA026182, BGIOSGA021378, BGIOSGA020557, BGIOSGA018387, BGIOSGA031445, BGIOSGA029048, BGIOSGA028306, BGIOSGA029571, BGIOSGA004465, BGIOSGA033377,
BGIOSGA035454, BGIOSGA032146, BGIOSGA018425, BGIOSGA029461, BGIOSGA022304, BGIOSGA018682, BGIOSGA031973, BGIOSGA020061, BGIOSGA035998, BGIOSGA003726, BGIOSGA014942, BGIOSGA028008, BGIOSGA015678, BGIOSGA021755, BGIOSGA004132, BGIOSGA010345, BGIOSGA035980, BGIOSGA011274, BGIOSGA033417, BGIOSGA014622, BGIOSGA028617, BGIOSGA003922, BGIOSGA020051, BGIOSGA024915, BGIOSGA020472,
BGIOSGA040307, BGIOSGA037366, BGIOSGA002984, BGIOSGA004847, BGIOSGA002760, BGIOSGA036719, BGIOSGA003593, BGIOSGA002419, BGIOSGA002367, BGIOSGA020332, BGIOSGA002076, BGIOSGA015690, BGIOSGA013744, BGIOSGA007196, BGIOSGA037564, BGIOSGA026185, BGIOSGA002430, BGIOSGA011009, BGIOSGA037190, BGIOSGA014797, BGIOSGA034986, BGIOSGA033455, BGIOSGA004979, BGIOSGA023790, BGIOSGA035888,
BGIOSGA018921, BGIOSGA025435, BGIOSGA012007, BGIOSGA026171, BGIOSGA007400, BGIOSGA006179, BGIOSGA031290, BGIOSGA001365, BGIOSGA010534, BGIOSGA006772, BGIOSGA023126, BGIOSGA040740, BGIOSGA013018, BGIOSGA009508, BGIOSGA004174, BGIOSGA015578, BGIOSGA011421, BGIOSGA010667, BGIOSGA014744, BGIOSGA023687, BGIOSGA024756, BGIOSGA018787, BGIOSGA009639, BGIOSGA030120, BGIOSGA010300,
BGIOSGA013537, BGIOSGA037916, BGIOSGA010673, BGIOSGA014297, BGIOSGA030882, BGIOSGA031603, BGIOSGA031196, BGIOSGA027899, BGIOSGA016034, BGIOSGA038486, BGIOSGA013499, BGIOSGA026832, BGIOSGA035890, BGIOSGA003602, BGIOSGA007817, BGIOSGA008054, BGIOSGA034092, BGIOSGA011978, BGIOSGA024914, BGIOSGA029178, BGIOSGA014457, BGIOSGA034515, BGIOSGA008102, BGIOSGA029674, BGIOSGA000154,
BGIOSGA003807, BGIOSGA001756, BGIOSGA035814, BGIOSGA026668, BGIOSGA023336, BGIOSGA025170, BGIOSGA005931, BGIOSGA035314, BGIOSGA003959, BGIOSGA020163, BGIOSGA022677, BGIOSGA012005, BGIOSGA027762, BGIOSGA010575, BGIOSGA031308, BGIOSGA001579, BGIOSGA003730, BGIOSGA029384, BGIOSGA015570, BGIOSGA002158, BGIOSGA023016, BGIOSGA033258, BGIOSGA031926, BGIOSGA020931, BGIOSGA035948,
BGIOSGA028734, BGIOSGA035567, BGIOSGA000739, BGIOSGA008870, BGIOSGA002200, BGIOSGA004513, BGIOSGA014350, BGIOSGA006752, BGIOSGA035384, BGIOSGA026038, BGIOSGA018740, BGIOSGA002216, BGIOSGA034874, BGIOSGA020277, BGIOSGA018807, BGIOSGA032397, BGIOSGA025178, BGIOSGA019197, BGIOSGA030439, BGIOSGA002547, BGIOSGA037350, BGIOSGA015185, BGIOSGA028621, BGIOSGA010564, BGIOSGA010306,
BGIOSGA008073, BGIOSGA031530, BGIOSGA002286, BGIOSGA013249, BGIOSGA013411, BGIOSGA029922, BGIOSGA006136, BGIOSGA018395, BGIOSGA035206, BGIOSGA010057, BGIOSGA011006, BGIOSGA029346, BGIOSGA011537, BGIOSGA010304, BGIOSGA018602, BGIOSGA019683, BGIOSGA001305, BGIOSGA035809, BGIOSGA005295, BGIOSGA022345, BGIOSGA006346, BGIOSGA033157, BGIOSGA025373, BGIOSGA004666, BGIOSGA025876,
BGIOSGA039209, BGIOSGA016315, BGIOSGA005545, BGIOSGA034943, BGIOSGA014260, BGIOSGA000217, BGIOSGA031689, BGIOSGA020483, BGIOSGA037443, BGIOSGA028488, BGIOSGA026031, BGIOSGA030669, BGIOSGA034788, BGIOSGA005300, BGIOSGA010269, BGIOSGA018381, BGIOSGA023562, BGIOSGA020381, BGIOSGA026375, BGIOSGA019275, BGIOSGA031143, BGIOSGA008989, BGIOSGA006216, BGIOSGA036017, BGIOSGA000770,
BGIOSGA001211, BGIOSGA012484, BGIOSGA007039, BGIOSGA018009, BGIOSGA034528, BGIOSGA010236, BGIOSGA032043, BGIOSGA026949, BGIOSGA015026, BGIOSGA013693, BGIOSGA009821, BGIOSGA021080, BGIOSGA005657, BGIOSGA009233, BGIOSGA023876, BGIOSGA022383, BGIOSGA000431, BGIOSGA021692, BGIOSGA010159, BGIOSGA002801, BGIOSGA016736, BGIOSGA024830, BGIOSGA027008, BGIOSGA036552, BGIOSGA003247,
BGIOSGA004082, BGIOSGA000406, BGIOSGA019191, BGIOSGA022630, BGIOSGA006928, BGIOSGA004870, BGIOSGA030274, BGIOSGA020837, BGIOSGA005527, BGIOSGA015210, BGIOSGA037621, BGIOSGA026489, BGIOSGA018000, BGIOSGA010780, BGIOSGA020380, BGIOSGA040669, BGIOSGA010908, BGIOSGA001355, BGIOSGA040711, BGIOSGA019699, BGIOSGA013559, BGIOSGA007692, BGIOSGA017216, BGIOSGA030747, BGIOSGA037144,
BGIOSGA022708, BGIOSGA010600, BGIOSGA004166, BGIOSGA009107, BGIOSGA006587, BGIOSGA009998, BGIOSGA036172, BGIOSGA016644, BGIOSGA011175, BGIOSGA025536, BGIOSGA038460, BGIOSGA000289, BGIOSGA018790, BGIOSGA023565, BGIOSGA033017, BGIOSGA027964, BGIOSGA023204, BGIOSGA015454, BGIOSGA035647, BGIOSGA021217, BGIOSGA029303, BGIOSGA023585, BGIOSGA022989, BGIOSGA006646, BGIOSGA009693,
BGIOSGA031904, BGIOSGA013299, BGIOSGA006454, BGIOSGA013757, BGIOSGA013550, BGIOSGA007459, BGIOSGA034016, BGIOSGA033388, BGIOSGA019902, BGIOSGA001400, BGIOSGA030174, BGIOSGA037315, BGIOSGA006969, BGIOSGA030966, BGIOSGA002378, BGIOSGA027593, BGIOSGA007516, BGIOSGA037977, BGIOSGA017685, BGIOSGA015088, BGIOSGA035894, BGIOSGA035620, BGIOSGA031695, BGIOSGA002824, BGIOSGA016641,
BGIOSGA037096, BGIOSGA035524, BGIOSGA025386, BGIOSGA038883, BGIOSGA032138, BGIOSGA031245, BGIOSGA014178, BGIOSGA037232, BGIOSGA030523, BGIOSGA036273, BGIOSGA013419, BGIOSGA028455, BGIOSGA033824, BGIOSGA016703, BGIOSGA026285, BGIOSGA037800, BGIOSGA015841, BGIOSGA040074, BGIOSGA017598, BGIOSGA035730, BGIOSGA033362, BGIOSGA021051, BGIOSGA020782, BGIOSGA035023, BGIOSGA006792,
BGIOSGA005224, BGIOSGA000331, BGIOSGA035906, BGIOSGA022307, BGIOSGA023360, BGIOSGA032249, BGIOSGA016629, BGIOSGA032011, BGIOSGA012325, BGIOSGA016826, BGIOSGA012425, BGIOSGA000676, BGIOSGA037226, BGIOSGA037741, BGIOSGA014222, BGIOSGA000242, BGIOSGA015925, BGIOSGA003988, BGIOSGA002084, BGIOSGA010938, BGIOSGA009624, BGIOSGA001977, BGIOSGA031155, BGIOSGA003707, BGIOSGA031071,
BGIOSGA032560, BGIOSGA036589, BGIOSGA013291, BGIOSGA009848, BGIOSGA020761, BGIOSGA034845, BGIOSGA014202, BGIOSGA022931, BGIOSGA016857, BGIOSGA017575, BGIOSGA029006, BGIOSGA023431, BGIOSGA017519, BGIOSGA028297, BGIOSGA004955, BGIOSGA010340, BGIOSGA009778, BGIOSGA020241, BGIOSGA032871, BGIOSGA025907, BGIOSGA032546, BGIOSGA019867, BGIOSGA031766, BGIOSGA013774, BGIOSGA015709,
BGIOSGA012607, BGIOSGA007161, BGIOSGA021605, BGIOSGA019065, BGIOSGA021030, BGIOSGA006464, BGIOSGA035172, BGIOSGA031473, BGIOSGA017616, BGIOSGA016046, BGIOSGA001065, BGIOSGA006577, BGIOSGA008998, BGIOSGA013463, BGIOSGA017360, BGIOSGA013025, BGIOSGA003764, BGIOSGA034051, BGIOSGA020645, BGIOSGA020320, BGIOSGA025936, BGIOSGA021951, BGIOSGA027589, BGIOSGA013052, BGIOSGA033891,
BGIOSGA030281, BGIOSGA009318, BGIOSGA016580, BGIOSGA037378, BGIOSGA027894, BGIOSGA010476, BGIOSGA004887, BGIOSGA018674, BGIOSGA020015, BGIOSGA021632, BGIOSGA033981, BGIOSGA017781, BGIOSGA017726, BGIOSGA036542, BGIOSGA032462, BGIOSGA016457, BGIOSGA023767, BGIOSGA011049, BGIOSGA028157, BGIOSGA022829, BGIOSGA037945, BGIOSGA036977, BGIOSGA003966, BGIOSGA025679, BGIOSGA017570,
BGIOSGA008831, BGIOSGA035872, BGIOSGA038921, BGIOSGA024286, BGIOSGA029983, BGIOSGA017747, BGIOSGA030286, BGIOSGA012644, BGIOSGA001675, BGIOSGA009879, BGIOSGA019648, BGIOSGA007123, BGIOSGA032529, BGIOSGA014933, BGIOSGA034462, BGIOSGA004301, BGIOSGA008706, BGIOSGA025841, BGIOSGA014945, BGIOSGA024223, BGIOSGA017603, BGIOSGA032742, BGIOSGA009553, BGIOSGA022516, BGIOSGA003752,
BGIOSGA004539, BGIOSGA007819, BGIOSGA027122, BGIOSGA029207, BGIOSGA034042, BGIOSGA015048, BGIOSGA024160, BGIOSGA034741, BGIOSGA031107, BGIOSGA020118, BGIOSGA001801, BGIOSGA001200, BGIOSGA029855, BGIOSGA008626, BGIOSGA025771, BGIOSGA029370, BGIOSGA025275, BGIOSGA013663, BGIOSGA013846, BGIOSGA020033, BGIOSGA023982, BGIOSGA023417, BGIOSGA034234, BGIOSGA027666, BGIOSGA006314,
BGIOSGA034513, BGIOSGA004707, BGIOSGA005787, BGIOSGA024500, BGIOSGA001373, BGIOSGA014124, BGIOSGA003295, BGIOSGA016707, BGIOSGA010631, BGIOSGA032944, BGIOSGA002012, BGIOSGA031631, BGIOSGA024865, BGIOSGA007500, BGIOSGA006229, BGIOSGA003843, BGIOSGA033822, BGIOSGA002389, BGIOSGA004534, BGIOSGA022751, BGIOSGA020964, BGIOSGA003513, BGIOSGA023738, BGIOSGA030593, BGIOSGA003289,
BGIOSGA029259, BGIOSGA001207, BGIOSGA001523, BGIOSGA031097, BGIOSGA038748, BGIOSGA009317, BGIOSGA004629, BGIOSGA033994, BGIOSGA024117, BGIOSGA021711, BGIOSGA034240, BGIOSGA030222, BGIOSGA037507, BGIOSGA021764, BGIOSGA034367, BGIOSGA009444, BGIOSGA037615, BGIOSGA003433, BGIOSGA015043, BGIOSGA020469, BGIOSGA028715, BGIOSGA027162, BGIOSGA033404, BGIOSGA001548, BGIOSGA029127,
BGIOSGA014250, BGIOSGA005758, BGIOSGA035393, BGIOSGA009276, BGIOSGA015943, BGIOSGA035436, BGIOSGA011253, BGIOSGA009457, BGIOSGA012047, BGIOSGA012445, BGIOSGA008218, BGIOSGA017659, BGIOSGA001046, BGIOSGA006054, BGIOSGA031331, BGIOSGA035366, BGIOSGA001021, BGIOSGA007501, BGIOSGA000888, BGIOSGA006945, BGIOSGA029984, BGIOSGA016064, BGIOSGA022594, BGIOSGA007192, BGIOSGA004665,
BGIOSGA023978, BGIOSGA022260, BGIOSGA036358, BGIOSGA000786, BGIOSGA023936, BGIOSGA019228, BGIOSGA003098, BGIOSGA007979, BGIOSGA009935, BGIOSGA029990, BGIOSGA020783, BGIOSGA031842, BGIOSGA014256, BGIOSGA027427, BGIOSGA014491, BGIOSGA012167, BGIOSGA034620, BGIOSGA017613, BGIOSGA022021, BGIOSGA034976, BGIOSGA035656, BGIOSGA033673, BGIOSGA034179, BGIOSGA003387, BGIOSGA020927,
BGIOSGA013745, BGIOSGA001815, BGIOSGA031780, BGIOSGA017803, BGIOSGA003510, BGIOSGA021726, BGIOSGA029542, BGIOSGA002272, BGIOSGA000109, BGIOSGA029619, BGIOSGA011897, BGIOSGA040313, BGIOSGA000016, BGIOSGA032983, BGIOSGA027435, BGIOSGA023450, BGIOSGA033615, BGIOSGA013002, BGIOSGA028152, BGIOSGA006933, BGIOSGA010633, BGIOSGA009487, BGIOSGA020404, BGIOSGA016604, BGIOSGA002048,
BGIOSGA037088, BGIOSGA016461, BGIOSGA001744, BGIOSGA037006, BGIOSGA022952, BGIOSGA000462, BGIOSGA006285, BGIOSGA019452, BGIOSGA000640, BGIOSGA009245, BGIOSGA008098, BGIOSGA034204, BGIOSGA027512, BGIOSGA019109, BGIOSGA006407, BGIOSGA012632, BGIOSGA032037, BGIOSGA006348, BGIOSGA027194, BGIOSGA000492, BGIOSGA005646, BGIOSGA020970, BGIOSGA035759, BGIOSGA039320, BGIOSGA033106,
BGIOSGA032319, BGIOSGA023646, BGIOSGA025856, BGIOSGA006656, BGIOSGA003174, BGIOSGA004785, BGIOSGA018046, BGIOSGA020056, BGIOSGA021054, BGIOSGA010019, BGIOSGA029398, BGIOSGA024780, BGIOSGA019037, BGIOSGA014060, BGIOSGA002746, BGIOSGA022992, BGIOSGA037565, BGIOSGA022815, BGIOSGA001013, BGIOSGA029694, BGIOSGA033074, BGIOSGA010244, BGIOSGA017234, BGIOSGA025247, BGIOSGA023381,
BGIOSGA036188, BGIOSGA037246, BGIOSGA010441, BGIOSGA030715, BGIOSGA003936, BGIOSGA036635, BGIOSGA032518, BGIOSGA016460, BGIOSGA025455, BGIOSGA031647, BGIOSGA031124, BGIOSGA010586, BGIOSGA010922, BGIOSGA024262, BGIOSGA015148, BGIOSGA010213, BGIOSGA033047, BGIOSGA008879, BGIOSGA008553, BGIOSGA009831, BGIOSGA019943, BGIOSGA018123, BGIOSGA007912, BGIOSGA017948, BGIOSGA005219,
BGIOSGA037050, BGIOSGA026044, BGIOSGA023539, BGIOSGA038585, BGIOSGA026222, BGIOSGA031434, BGIOSGA006070, BGIOSGA011708, BGIOSGA033928, BGIOSGA032830, BGIOSGA009612, BGIOSGA010648, BGIOSGA034725, BGIOSGA013712, BGIOSGA036331, BGIOSGA039105, BGIOSGA011818, BGIOSGA026177, BGIOSGA000006, BGIOSGA034983, BGIOSGA021422, BGIOSGA036054, BGIOSGA027601, BGIOSGA035528, BGIOSGA019813,
BGIOSGA009702, BGIOSGA010322, BGIOSGA005572, BGIOSGA014864, BGIOSGA018813, BGIOSGA006243, BGIOSGA021489, BGIOSGA003838, BGIOSGA011135, BGIOSGA023413, BGIOSGA017759, BGIOSGA024585, BGIOSGA030366, BGIOSGA029729, BGIOSGA015573, BGIOSGA023806, BGIOSGA036685, BGIOSGA031024, BGIOSGA033608, BGIOSGA003171, BGIOSGA034397, BGIOSGA035817, BGIOSGA017942, BGIOSGA002862, BGIOSGA030424,
BGIOSGA031670, BGIOSGA013404, BGIOSGA015511, BGIOSGA003166, BGIOSGA001156, BGIOSGA034431, BGIOSGA019568, BGIOSGA001226, BGIOSGA010929, BGIOSGA008548, BGIOSGA009607, BGIOSGA003848, BGIOSGA013304, BGIOSGA014773, BGIOSGA015099, BGIOSGA031028, BGIOSGA021991, BGIOSGA005422, BGIOSGA033200, BGIOSGA037498, BGIOSGA008765, BGIOSGA031142, BGIOSGA003115, BGIOSGA009554, BGIOSGA005897,
BGIOSGA000872, BGIOSGA006275, BGIOSGA023049, BGIOSGA033032, BGIOSGA028723, BGIOSGA038311, BGIOSGA000849, BGIOSGA023292, BGIOSGA019688, BGIOSGA019018, BGIOSGA031579, BGIOSGA011901, BGIOSGA033284, BGIOSGA020210, BGIOSGA007949, BGIOSGA010730, BGIOSGA027917, BGIOSGA009382, BGIOSGA017215, BGIOSGA030075, BGIOSGA014982, BGIOSGA009545, BGIOSGA006415, BGIOSGA021090, BGIOSGA034687,
BGIOSGA019103, BGIOSGA012614, BGIOSGA010032, BGIOSGA030852, BGIOSGA009377, BGIOSGA023096, BGIOSGA028318, BGIOSGA001076, BGIOSGA030391, BGIOSGA039173, BGIOSGA008620, BGIOSGA035435, BGIOSGA023429, BGIOSGA021905, BGIOSGA035578, BGIOSGA035514, BGIOSGA034631, BGIOSGA029853, BGIOSGA003844, BGIOSGA013119, BGIOSGA014132, BGIOSGA028596, BGIOSGA031318, BGIOSGA006686, BGIOSGA020845,
BGIOSGA034769, BGIOSGA003667, BGIOSGA006398, BGIOSGA000083, BGIOSGA026076, BGIOSGA000240, BGIOSGA028864, BGIOSGA008309, BGIOSGA024766, BGIOSGA001927, BGIOSGA018432, BGIOSGA037600, BGIOSGA033303, BGIOSGA027808, BGIOSGA033464, BGIOSGA006404, BGIOSGA014172, BGIOSGA000595, BGIOSGA012063, BGIOSGA002113, BGIOSGA004158, BGIOSGA027783, BGIOSGA000420, BGIOSGA013850, BGIOSGA019785,
BGIOSGA013675, BGIOSGA019210, BGIOSGA010432, BGIOSGA025396, BGIOSGA005612, BGIOSGA006707, BGIOSGA010837, BGIOSGA016038, BGIOSGA012848, BGIOSGA020174, BGIOSGA021979, BGIOSGA015235, BGIOSGA036792, BGIOSGA025904, BGIOSGA029267, BGIOSGA030801, BGIOSGA019744, BGIOSGA005104, BGIOSGA006902, BGIOSGA026267, BGIOSGA006375, BGIOSGA031971, BGIOSGA002304, BGIOSGA008427, BGIOSGA000005,
BGIOSGA015959, BGIOSGA030547, BGIOSGA031095, BGIOSGA024411, BGIOSGA010400, BGIOSGA035426, BGIOSGA003041, BGIOSGA017242, BGIOSGA036740, BGIOSGA029627, BGIOSGA009154, BGIOSGA014098, BGIOSGA032013, BGIOSGA026105, BGIOSGA006080, BGIOSGA023468, BGIOSGA036072, BGIOSGA001169, BGIOSGA006996, BGIOSGA030709, BGIOSGA008943, BGIOSGA006571, BGIOSGA002347, BGIOSGA037452, BGIOSGA024819,
BGIOSGA023370, BGIOSGA037799, BGIOSGA005305, BGIOSGA025432, BGIOSGA000124, BGIOSGA025447, BGIOSGA008680, BGIOSGA036677, BGIOSGA015415, BGIOSGA020728, BGIOSGA026562, BGIOSGA033283, BGIOSGA010492, BGIOSGA022838, BGIOSGA038348, BGIOSGA004643, BGIOSGA017016, BGIOSGA034442, BGIOSGA033445, BGIOSGA012812, BGIOSGA026865, BGIOSGA025414, BGIOSGA032703, BGIOSGA028867, BGIOSGA010200,
BGIOSGA016121, BGIOSGA009396, BGIOSGA017382, BGIOSGA015092, BGIOSGA018903, BGIOSGA038119, BGIOSGA015979, BGIOSGA020383, BGIOSGA009755, BGIOSGA036546, BGIOSGA036140, BGIOSGA034311, BGIOSGA029916, BGIOSGA016569, BGIOSGA026868, BGIOSGA012084, BGIOSGA000937, BGIOSGA026100, BGIOSGA033729, BGIOSGA016314, BGIOSGA003042, BGIOSGA019790, BGIOSGA003935, BGIOSGA033659, BGIOSGA022624,
BGIOSGA024540, BGIOSGA002217, BGIOSGA014672, BGIOSGA007246, BGIOSGA002570, BGIOSGA019318, BGIOSGA027450, BGIOSGA015349, BGIOSGA025301, BGIOSGA023533, BGIOSGA010835, BGIOSGA015436, BGIOSGA033479, BGIOSGA031651, BGIOSGA003034, BGIOSGA033102, BGIOSGA026817, BGIOSGA012560, BGIOSGA005460, BGIOSGA024078, BGIOSGA038841, BGIOSGA019287, BGIOSGA029361, BGIOSGA036906, BGIOSGA006896,
BGIOSGA019745, BGIOSGA038165, BGIOSGA010416, BGIOSGA031438, BGIOSGA012962, BGIOSGA015950, BGIOSGA006911, BGIOSGA036492, BGIOSGA027851, BGIOSGA028743, BGIOSGA025833, BGIOSGA019625, BGIOSGA032551, BGIOSGA022019, BGIOSGA038287, BGIOSGA019004, BGIOSGA028749, BGIOSGA020187, BGIOSGA040483, BGIOSGA032783, BGIOSGA036647, BGIOSGA016238, BGIOSGA008458, BGIOSGA002598, BGIOSGA010993,
BGIOSGA004219, BGIOSGA038200, BGIOSGA011249, BGIOSGA004104, BGIOSGA029530, BGIOSGA033915, BGIOSGA021622, BGIOSGA016054, BGIOSGA023681, BGIOSGA025928, BGIOSGA037838, BGIOSGA021660, BGIOSGA035195, BGIOSGA010859, BGIOSGA027758, BGIOSGA006181, BGIOSGA026588, BGIOSGA020290, BGIOSGA009445, BGIOSGA015788, BGIOSGA030971, BGIOSGA031368, BGIOSGA010341, BGIOSGA012690, BGIOSGA003209,
BGIOSGA022025, BGIOSGA027855, BGIOSGA009351, BGIOSGA015780, BGIOSGA029945, BGIOSGA013949, BGIOSGA021273, BGIOSGA024796, BGIOSGA019841, BGIOSGA008209, BGIOSGA011965, BGIOSGA009309, BGIOSGA029934, BGIOSGA004420, BGIOSGA018301, BGIOSGA008714, BGIOSGA031884, BGIOSGA025236, BGIOSGA000845, BGIOSGA036158, BGIOSGA028860, BGIOSGA001054, BGIOSGA035715, BGIOSGA001453, BGIOSGA033127,
BGIOSGA028873, BGIOSGA001862, BGIOSGA005348, BGIOSGA010563, BGIOSGA025622, BGIOSGA031946, BGIOSGA019868, BGIOSGA006008, BGIOSGA008683, BGIOSGA029955, BGIOSGA026946, BGIOSGA012588, BGIOSGA017614, BGIOSGA032969, BGIOSGA010731, BGIOSGA036988, BGIOSGA034809, BGIOSGA023833, BGIOSGA035552, BGIOSGA021576, BGIOSGA000389, BGIOSGA037784, BGIOSGA005495, BGIOSGA016298, BGIOSGA014972,
BGIOSGA016006, BGIOSGA017627, BGIOSGA004403, BGIOSGA022658, BGIOSGA029397, BGIOSGA023875, BGIOSGA006971, BGIOSGA019358, BGIOSGA026189, BGIOSGA024526, BGIOSGA017138, BGIOSGA017674, BGIOSGA026427, BGIOSGA009789, BGIOSGA005548, BGIOSGA037845, BGIOSGA034496, BGIOSGA027219, BGIOSGA029122, BGIOSGA014849, BGIOSGA012330, BGIOSGA030675, BGIOSGA018722, BGIOSGA035902, BGIOSGA013389,
BGIOSGA013548, BGIOSGA035386, BGIOSGA032158, BGIOSGA002707, BGIOSGA016294, BGIOSGA010346, BGIOSGA009020, BGIOSGA028868, BGIOSGA012710, BGIOSGA036782, BGIOSGA021792, BGIOSGA019855, BGIOSGA013311, BGIOSGA025727, BGIOSGA024234, BGIOSGA011502, BGIOSGA029539, BGIOSGA008857, BGIOSGA026155, BGIOSGA019363, BGIOSGA015650, BGIOSGA031210, BGIOSGA009628, BGIOSGA037280, BGIOSGA036241,
BGIOSGA020104, BGIOSGA023697, BGIOSGA030869, BGIOSGA003468, BGIOSGA040555, BGIOSGA006773, BGIOSGA037802, BGIOSGA012974, BGIOSGA003723, BGIOSGA030833, BGIOSGA032869, BGIOSGA021319, BGIOSGA029074, BGIOSGA025713, BGIOSGA036234, BGIOSGA014943, BGIOSGA035648, BGIOSGA008513, BGIOSGA003856, BGIOSGA023226, BGIOSGA020090, BGIOSGA028475, BGIOSGA013710, BGIOSGA027313, BGIOSGA007079,
BGIOSGA021444, BGIOSGA038576, BGIOSGA027748, BGIOSGA011803, BGIOSGA025184, BGIOSGA023570, BGIOSGA011545, BGIOSGA036580, BGIOSGA000477, BGIOSGA015066, BGIOSGA019296, BGIOSGA011849, BGIOSGA027885, BGIOSGA030780, BGIOSGA026606, BGIOSGA038754, BGIOSGA031892, BGIOSGA009766, BGIOSGA028447, BGIOSGA031141, BGIOSGA001719, BGIOSGA015987, BGIOSGA017935, BGIOSGA037068, BGIOSGA031755,
BGIOSGA006409, BGIOSGA027932, BGIOSGA039737, BGIOSGA034793, BGIOSGA018455, BGIOSGA001337, BGIOSGA024713, BGIOSGA017999, BGIOSGA025711, BGIOSGA033174, BGIOSGA031038, BGIOSGA030660, BGIOSGA006233, BGIOSGA022932, BGIOSGA016245, BGIOSGA034454, BGIOSGA014948, BGIOSGA022429, BGIOSGA035069, BGIOSGA025747, BGIOSGA003410, BGIOSGA027665, BGIOSGA021481, BGIOSGA038934, BGIOSGA035165,
BGIOSGA000002, BGIOSGA007882, BGIOSGA015341, BGIOSGA010878, BGIOSGA039698, BGIOSGA033942, BGIOSGA037053, BGIOSGA020784, BGIOSGA023121, BGIOSGA012354, BGIOSGA026933, BGIOSGA021725, BGIOSGA018424, BGIOSGA023600, BGIOSGA011505, BGIOSGA025676, BGIOSGA013834, BGIOSGA035507, BGIOSGA019216, BGIOSGA020599, BGIOSGA040668, BGIOSGA028436, BGIOSGA007238, BGIOSGA016097, BGIOSGA021320,
BGIOSGA030955, BGIOSGA035015, BGIOSGA013004, BGIOSGA028227, BGIOSGA035212, BGIOSGA035125, BGIOSGA027803, BGIOSGA015079, BGIOSGA023031, BGIOSGA031423, BGIOSGA002202, BGIOSGA018600, BGIOSGA012492, BGIOSGA007149, BGIOSGA013866, BGIOSGA039104, BGIOSGA015458, BGIOSGA019283, BGIOSGA011899, BGIOSGA022775, BGIOSGA031209, BGIOSGA037170, BGIOSGA014865, BGIOSGA034797, BGIOSGA033215,
BGIOSGA034071, BGIOSGA027759, BGIOSGA035595, BGIOSGA000249, BGIOSGA009189, BGIOSGA017633, BGIOSGA017897, BGIOSGA000373, BGIOSGA007779, BGIOSGA033633, BGIOSGA013916, BGIOSGA038949, BGIOSGA037413, BGIOSGA025666, BGIOSGA021007, BGIOSGA006476, BGIOSGA005058, BGIOSGA014188, BGIOSGA010886, BGIOSGA028353, BGIOSGA035121, BGIOSGA019258, BGIOSGA014383, BGIOSGA024668, BGIOSGA038162,
BGIOSGA019639, BGIOSGA038490, BGIOSGA019183, BGIOSGA001457, BGIOSGA013933, BGIOSGA018138, BGIOSGA014468, BGIOSGA000374, BGIOSGA023083, BGIOSGA037450, BGIOSGA018882, BGIOSGA025169, BGIOSGA037956, BGIOSGA023811, BGIOSGA012885, BGIOSGA029659, BGIOSGA027907, BGIOSGA024561, BGIOSGA021438, BGIOSGA038427, BGIOSGA011210, BGIOSGA017971, BGIOSGA019566, BGIOSGA019066, BGIOSGA008526,
BGIOSGA017863, BGIOSGA014127, BGIOSGA012328, BGIOSGA026805, BGIOSGA005766, BGIOSGA025171, BGIOSGA021969, BGIOSGA030074, BGIOSGA036510, BGIOSGA005881, BGIOSGA015616, BGIOSGA001751, BGIOSGA029115, BGIOSGA013264, BGIOSGA012048, BGIOSGA000493, BGIOSGA016213, BGIOSGA003861, BGIOSGA030291, BGIOSGA013870, BGIOSGA004970, BGIOSGA005091, BGIOSGA007016, BGIOSGA008659, BGIOSGA029497,
BGIOSGA017300, BGIOSGA032468, BGIOSGA016296, BGIOSGA024435, BGIOSGA007872, BGIOSGA005666, BGIOSGA004835, BGIOSGA027400, BGIOSGA027615, BGIOSGA011434, BGIOSGA020018, BGIOSGA027669, BGIOSGA024430, BGIOSGA016481, BGIOSGA007486, BGIOSGA010654, BGIOSGA021624, BGIOSGA000417, BGIOSGA007137, BGIOSGA002666, BGIOSGA006383, BGIOSGA004507, BGIOSGA009838, BGIOSGA019421, BGIOSGA010208,
BGIOSGA021667, BGIOSGA011712, BGIOSGA024051, BGIOSGA025636, BGIOSGA031443, BGIOSGA028068, BGIOSGA027355, BGIOSGA002860, BGIOSGA006479, BGIOSGA008855, BGIOSGA025983, BGIOSGA023669, BGIOSGA005906, BGIOSGA007888, BGIOSGA005411, BGIOSGA038080, BGIOSGA006189, BGIOSGA026024, BGIOSGA010068, BGIOSGA008447, BGIOSGA032411, BGIOSGA009078, BGIOSGA013821, BGIOSGA002073, BGIOSGA019885,
BGIOSGA023052, BGIOSGA012660, BGIOSGA012142, BGIOSGA012410, BGIOSGA033089, BGIOSGA000763, BGIOSGA023926, BGIOSGA011419, BGIOSGA039536, BGIOSGA029091, BGIOSGA010311, BGIOSGA032985, BGIOSGA022198, BGIOSGA017422, BGIOSGA000821, BGIOSGA018840, BGIOSGA035256, BGIOSGA029027, BGIOSGA019046, BGIOSGA037469, BGIOSGA018482, BGIOSGA011418, BGIOSGA028950, BGIOSGA020533, BGIOSGA018544,
BGIOSGA035803, BGIOSGA022778, BGIOSGA001323, BGIOSGA034323, BGIOSGA017341, BGIOSGA016618, BGIOSGA040042, BGIOSGA029478, BGIOSGA032657, BGIOSGA011887, BGIOSGA007320, BGIOSGA003212, BGIOSGA035925, BGIOSGA030837, BGIOSGA008895, BGIOSGA026042, BGIOSGA019116, BGIOSGA001097, BGIOSGA010314, BGIOSGA021645, BGIOSGA008125, BGIOSGA013228, BGIOSGA008850, BGIOSGA033821, BGIOSGA020358,
BGIOSGA015234, BGIOSGA037751, BGIOSGA032387, BGIOSGA008446, BGIOSGA018065, BGIOSGA036147, BGIOSGA016280, BGIOSGA020733, BGIOSGA020027, BGIOSGA026601, BGIOSGA037796, BGIOSGA024898, BGIOSGA025696, BGIOSGA018874, BGIOSGA010770, BGIOSGA027182, BGIOSGA023041, BGIOSGA005669, BGIOSGA013539, BGIOSGA023786, BGIOSGA037637, BGIOSGA002588, BGIOSGA039241, BGIOSGA038657, BGIOSGA025172,
BGIOSGA034786, BGIOSGA002884, BGIOSGA005420, BGIOSGA016451, BGIOSGA028810, BGIOSGA027221, BGIOSGA022009, BGIOSGA038032, BGIOSGA003558, BGIOSGA002240, BGIOSGA027136, BGIOSGA011170, BGIOSGA017130, BGIOSGA007664, BGIOSGA036629, BGIOSGA026355, BGIOSGA032692, BGIOSGA030335, BGIOSGA002104, BGIOSGA023776, BGIOSGA011455, BGIOSGA027951, BGIOSGA016346, BGIOSGA004676, BGIOSGA031856,
BGIOSGA019364, BGIOSGA039010, BGIOSGA025922, BGIOSGA010885, BGIOSGA000291, BGIOSGA030640, BGIOSGA022925, BGIOSGA024450, BGIOSGA029499, BGIOSGA037817, BGIOSGA005122, BGIOSGA003360, BGIOSGA004165, BGIOSGA012811, BGIOSGA005863, BGIOSGA006110, BGIOSGA014129, BGIOSGA038556, BGIOSGA033034, BGIOSGA019369, BGIOSGA008704, BGIOSGA012758, BGIOSGA012420, BGIOSGA027962, BGIOSGA033431,
BGIOSGA030679, BGIOSGA022965, BGIOSGA010435, BGIOSGA019248, BGIOSGA014786, BGIOSGA035796, BGIOSGA031475, BGIOSGA003382, BGIOSGA017331, BGIOSGA004554, BGIOSGA017309, BGIOSGA004423, BGIOSGA011787, BGIOSGA035334, BGIOSGA015716, BGIOSGA018552, BGIOSGA036004, BGIOSGA022856, BGIOSGA001640, BGIOSGA011827, BGIOSGA037070, BGIOSGA004566, BGIOSGA005138, BGIOSGA002988, BGIOSGA037352,
BGIOSGA031984, BGIOSGA004907, BGIOSGA015862, BGIOSGA008890, BGIOSGA020501, BGIOSGA018160, BGIOSGA011655, BGIOSGA033114, BGIOSGA013286, BGIOSGA005781, BGIOSGA013982, BGIOSGA008417, BGIOSGA009943, BGIOSGA007691, BGIOSGA006107, BGIOSGA000547, BGIOSGA033982, BGIOSGA015730, BGIOSGA007782, BGIOSGA008421, BGIOSGA025808, BGIOSGA017606, BGIOSGA030267, BGIOSGA031564, BGIOSGA032012,
BGIOSGA027155, BGIOSGA019750, BGIOSGA020748, BGIOSGA021651, BGIOSGA026193, BGIOSGA005756, BGIOSGA013782, BGIOSGA002164, BGIOSGA032377, BGIOSGA022150, BGIOSGA033116, BGIOSGA018822, BGIOSGA015116, BGIOSGA034241, BGIOSGA010711, BGIOSGA005801, BGIOSGA036416, BGIOSGA019118, BGIOSGA021945, BGIOSGA034235, BGIOSGA035302, BGIOSGA009649, BGIOSGA023924, BGIOSGA024863, BGIOSGA023470,
BGIOSGA020798, BGIOSGA018662, BGIOSGA029072, BGIOSGA030280, BGIOSGA002415, BGIOSGA032925, BGIOSGA031019, BGIOSGA006691, BGIOSGA025325, BGIOSGA022371, BGIOSGA021772, BGIOSGA026430, BGIOSGA016164, BGIOSGA038030, BGIOSGA003138, BGIOSGA028141, BGIOSGA001982, BGIOSGA037021, BGIOSGA008920, BGIOSGA033240, BGIOSGA025315, BGIOSGA011519, BGIOSGA023941, BGIOSGA019832, BGIOSGA003533,
BGIOSGA016142, BGIOSGA027779, BGIOSGA006402, BGIOSGA034075, BGIOSGA000717, BGIOSGA024834, BGIOSGA001726, BGIOSGA001230, BGIOSGA031700, BGIOSGA040671, BGIOSGA016196, BGIOSGA037606, BGIOSGA000261, BGIOSGA006860, BGIOSGA035991, BGIOSGA039020, BGIOSGA028467, BGIOSGA029582, BGIOSGA009292, BGIOSGA037268, BGIOSGA023128, BGIOSGA000540, BGIOSGA020451, BGIOSGA011843, BGIOSGA025365,
BGIOSGA037670, BGIOSGA001445, BGIOSGA022381, BGIOSGA037425, BGIOSGA016668, BGIOSGA010981, BGIOSGA004145, BGIOSGA035729, BGIOSGA001944, BGIOSGA020937, BGIOSGA013328, BGIOSGA021512, BGIOSGA025869, BGIOSGA037427, BGIOSGA002980, BGIOSGA003753, BGIOSGA035153, BGIOSGA027197, BGIOSGA024667, BGIOSGA023265, BGIOSGA006451, BGIOSGA025654, BGIOSGA020347, BGIOSGA020149, BGIOSGA014666,
BGIOSGA011480, BGIOSGA004153, BGIOSGA011895, BGIOSGA006274, BGIOSGA031537, BGIOSGA000203, BGIOSGA017910, BGIOSGA030664, BGIOSGA023474, BGIOSGA028400, BGIOSGA028986, BGIOSGA032465, BGIOSGA019852, BGIOSGA012672, BGIOSGA002919, BGIOSGA027015, BGIOSGA030795, BGIOSGA012722, BGIOSGA016616, BGIOSGA020161, BGIOSGA014969, BGIOSGA018360, BGIOSGA011357, BGIOSGA005025, BGIOSGA017529,
BGIOSGA004773, BGIOSGA009443, BGIOSGA017230, BGIOSGA011759, BGIOSGA024816, BGIOSGA006446, BGIOSGA031373, BGIOSGA011367, BGIOSGA025899, BGIOSGA013577, BGIOSGA031882, BGIOSGA000241, BGIOSGA031291, BGIOSGA008384, BGIOSGA004898, BGIOSGA019349, BGIOSGA013366, BGIOSGA021283, BGIOSGA034131, BGIOSGA035180, BGIOSGA007838, BGIOSGA004559, BGIOSGA025722, BGIOSGA013962, BGIOSGA033867
